# Valine, leucine and isoleucine degradation - Magallana angulata (Portugese oyster)
KEGG pathway canu00280
Organism: Magallana angulata (Portugese oyster) (Eukaryotes > Animals > other Protostomes > Mollusks)
Derived from the reference map by orthology, which does not show that the pathway is active here.
Class: Metabolism > Amino acid metabolism

Propanoyl-CoA metabolism, propanoyl-CoA => succinyl-CoA (module M00741, complete in this genome)
1) Propanoyl-CoA => (S)-Methylmalonyl-CoA. ATP + Propanoyl-CoA + HCO3- <=> ADP + Orthophosphate + (S)-Methylmalonyl-CoA (R01859, EC 6.4.1.3). Catalysed by propionyl-CoA carboxylase alpha subunit: 128180764; propionyl-CoA carboxylase beta subunit: 128182603.
2) (S)-Methylmalonyl-CoA <=> (R)-Methylmalonyl-CoA. (R)-Methylmalonyl-CoA <=> (S)-Methylmalonyl-CoA (R02765, EC 5.1.99.1). Catalysed by methylmalonyl-CoA/ethylmalonyl-CoA epimerase: 128176715.
3) (R)-Methylmalonyl-CoA <=> Succinyl-CoA (R00833, EC 5.4.99.2). Catalysed by methylmalonyl-CoA mutase: 128163494.

Leucine degradation, leucine => acetoacetate + acetyl-CoA (module M00036, partly present)
1) L-Leucine <=> 4-Methyl-2-oxopentanoate. Reaction R01090. No gene is listed for this step.
2) 4-Methyl-2-oxopentanoate + Enzyme N6-(lipoyl)lysine => [Dihydrolipoyllysine-residue (2-methylpropanoyl)transferase] S-(3-methylbutanoyl)dihydrolipoyllysine. 4-Methyl-2-oxopentanoate + Thiamin diphosphate <=> 3-Methyl-1-hydroxybutyl-ThPP + CO2 (R07601, EC 1.2.4.4). Catalysed by 2-oxoisovalerate dehydrogenase E1 component subunit alpha: 128177964; 2-oxoisovalerate dehydrogenase E1 component subunit beta: 128184969. Then: 3-Methyl-1-hydroxybutyl-ThPP + Enzyme N6-(lipoyl)lysine <=> [Dihydrolipoyllysine-residue (2-methylpropanoyl)transferase] S-(3-methylbutanoyl)dihydrolipoyllysine + Thiamin diphosphate (R07602, EC 1.2.4.4). Catalysed by 2-oxoisovalerate dehydrogenase E1 component subunit alpha: 128177964; 2-oxoisovalerate dehydrogenase E1 component subunit beta: 128184969.
3) [Dihydrolipoyllysine-residue (2-methylpropanoyl)transferase] S-(3-methylbutanoyl)dihydrolipoyllysine => 3-Methylbutanoyl-CoA + Enzyme N6-(dihydrolipoyl)lysine. 3-Methylbutanoyl-CoA + Enzyme N6-(dihydrolipoyl)lysine <=> CoA + [Dihydrolipoyllysine-residue (2-methylpropanoyl)transferase] S-(3-methylbutanoyl)dihydrolipoyllysine (R04097, EC 2.3.1.168). Catalysed by 2-oxoisovalerate dehydrogenase E2 component (dihydrolipoyl transacylase): 128168102, 128168231.
4) Enzyme N6-(dihydrolipoyl)lysine => Enzyme N6-(lipoyl)lysine. Enzyme N6-(dihydrolipoyl)lysine + NAD+ <=> Enzyme N6-(lipoyl)lysine + NADH + H+ (R07618, EC 1.8.1.4). Catalysed by dihydrolipoyl dehydrogenase: 128159442.
5) From the product of step 3: 3-Methylbutanoyl-CoA => 3-Methylcrotonyl-CoA. 3-Methylbutanoyl-CoA + FAD <=> 3-Methylcrotonyl-CoA + FADH2 (R04095, EC 1.3.8.4, 1.3.8.7). Catalysed by acyl-CoA dehydrogenase: 128192720; isovaleryl-CoA dehydrogenase: 128164640.
6) 3-Methylcrotonyl-CoA => 3-Methylglutaconyl-CoA. ATP + 3-Methylcrotonyl-CoA + HCO3- <=> ADP + Orthophosphate + 3-Methylglutaconyl-CoA (R04138, EC 6.4.1.4). Catalysed by 3-methylcrotonyl-CoA carboxylase alpha subunit: 128187748; 3-methylcrotonyl-CoA carboxylase beta subunit: 128166426, 128171547.
7) 3-Methylglutaconyl-CoA <=> (S)-3-Hydroxy-3-methylglutaryl-CoA. (S)-3-Hydroxy-3-methylglutaryl-CoA <=> 3-Methylglutaconyl-CoA + H2O (R02085, EC 4.2.1.18). Catalysed by methylglutaconyl-CoA hydratase: 128161296.
8) (S)-3-Hydroxy-3-methylglutaryl-CoA => Acetoacetate. (S)-3-Hydroxy-3-methylglutaryl-CoA <=> Acetyl-CoA + Acetoacetate (R01360, EC 4.1.3.4). Catalysed by hydroxymethylglutaryl-CoA lyase: 128166482.

Further reactions
  3-Methyl-2-oxobutanoic acid + Thiamin diphosphate => 2-Methyl-1-hydroxypropyl-ThPP. 3-Methyl-2-oxobutanoic acid + Thiamin diphosphate <=> 2-Methyl-1-hydroxypropyl-ThPP + CO2 (R07599, EC 1.2.4.4). Catalysed by 2-oxoisovalerate dehydrogenase E1 component subunit alpha: 128177964; 2-oxoisovalerate dehydrogenase E1 component subunit beta: 128184969.
  2-Methyl-1-hydroxypropyl-ThPP + Enzyme N6-(lipoyl)lysine <=> [Dihydrolipoyllysine-residue (2-methylpropanoyl)transferase] S-(2-methylpropanoyl)dihydrolipoyllysine + Thiamin diphosphate (R07600, EC 1.2.4.4). Catalysed by 2-oxoisovalerate dehydrogenase E1 component subunit alpha: 128177964; 2-oxoisovalerate dehydrogenase E1 component subunit beta: 128184969.
  (S)-3-Methyl-2-oxopentanoic acid + Thiamin diphosphate => 2-Methyl-1-hydroxybutyl-ThPP. (S)-3-Methyl-2-oxopentanoic acid + Thiamin diphosphate <=> 2-Methyl-1-hydroxybutyl-ThPP + CO2 (R07603, EC 1.2.4.4). Catalysed by 2-oxoisovalerate dehydrogenase E1 component subunit alpha: 128177964; 2-oxoisovalerate dehydrogenase E1 component subunit beta: 128184969.
  Enzyme N6-(lipoyl)lysine + 2-Methyl-1-hydroxybutyl-ThPP => [Dihydrolipoyllysine-residue (2-methylpropanoyl)transferase] S-(2-methylbutanoyl)dihydrolipoyllysine + Thiamin diphosphate. 2-Methyl-1-hydroxybutyl-ThPP + Enzyme N6-(lipoyl)lysine <=> [Dihydrolipoyllysine-residue (2-methylpropanoyl)transferase] S-(2-methylbutanoyl)dihydrolipoyllysine + Thiamin diphosphate (R07604, EC 1.2.4.4). Catalysed by 2-oxoisovalerate dehydrogenase E1 component subunit alpha: 128177964; 2-oxoisovalerate dehydrogenase E1 component subunit beta: 128184969.
  [Dihydrolipoyllysine-residue (2-methylpropanoyl)transferase] S-(2-methylbutanoyl)dihydrolipoyllysine => (S)-2-Methylbutanoyl-CoA + Enzyme N6-(dihydrolipoyl)lysine. (S)-2-Methylbutanoyl-CoA + Enzyme N6-(dihydrolipoyl)lysine <=> CoA + [Dihydrolipoyllysine-residue (2-methylpropanoyl)transferase] S-(2-methylbutanoyl)dihydrolipoyllysine (R03174, EC 2.3.1.168). Catalysed by 2-oxoisovalerate dehydrogenase E2 component (dihydrolipoyl transacylase): 128168102, 128168231.
  (S)-2-Methylbutanoyl-CoA => 2-Methylbut-2-enoyl-CoA. (S)-2-Methylbutanoyl-CoA + Acceptor <=> 2-Methylbut-2-enoyl-CoA + Reduced acceptor (R03172, EC 1.3.8.1, 1.3.8.5, 1.3.8.7). Catalysed by butyryl-CoA dehydrogenase: 128189505; acyl-CoA dehydrogenase: 128192720; short-chain 2-methylacyl-CoA dehydrogenase: 128181753.
  2-Methylbut-2-enoyl-CoA => (2S,3S)-3-Hydroxy-2-methylbutanoyl-CoA. (2S,3S)-3-Hydroxy-2-methylbutanoyl-CoA <=> 2-Methylbut-2-enoyl-CoA + H2O (R04204, EC 4.2.1.17). Catalysed by enoyl-CoA hydratase: 128166472; enoyl-CoA hydratase / 3-hydroxyacyl-CoA dehydrogenase / 3,2-trans-enoyl-CoA isomerase: 128163935; enoyl-CoA hydratase / long-chain 3-hydroxyacyl-CoA dehydrogenase: 128165173.
  (2S,3S)-3-Hydroxy-2-methylbutanoyl-CoA <=> 2-Methylacetoacetyl-CoA. (2S,3S)-3-Hydroxy-2-methylbutanoyl-CoA + NAD+ <=> 2-Methylacetoacetyl-CoA + NADH + H+ (R04203, EC 1.1.1.178, 1.1.1.35). Catalysed by 3-hydroxyacyl-CoA dehydrogenase: 128167580; enoyl-CoA hydratase / 3-hydroxyacyl-CoA dehydrogenase / 3,2-trans-enoyl-CoA isomerase: 128163935; 3-hydroxyacyl-CoA dehydrogenase / 3-hydroxy-2-methylbutyryl-CoA dehydrogenase: 128161110, 128157694, 128159502.
  2-Methylacetoacetyl-CoA => Propanoyl-CoA + Acetyl-CoA. Propanoyl-CoA + Acetyl-CoA <=> CoA + 2-Methylacetoacetyl-CoA (R00927, EC 2.3.1.16). Catalysed by acetyl-CoA acyltransferase 2: 128184773; acetyl-CoA acyltransferase: 128165174; acetyl-CoA acyltransferase 1: 128163986.
  Acetyl-CoA <=> Acetoacetyl-CoA. 2 Acetyl-CoA <=> CoA + Acetoacetyl-CoA (R00238, EC 2.3.1.16, 2.3.1.9). Catalysed by acetyl-CoA C-acetyltransferase: 128182762, 128185297, 128186105; acetyl-CoA acyltransferase 2: 128184773; acetyl-CoA acyltransferase: 128165174; acetyl-CoA acyltransferase 1: 128163986.
  Acetyl-CoA + Acetoacetyl-CoA => (S)-3-Hydroxy-3-methylglutaryl-CoA. (S)-3-Hydroxy-3-methylglutaryl-CoA + CoA <=> Acetyl-CoA + H2O + Acetoacetyl-CoA (R01978, EC 2.3.3.10). Catalysed by hydroxymethylglutaryl-CoA synthase: 128166345.
  [Dihydrolipoyllysine-residue (2-methylpropanoyl)transferase] S-(2-methylpropanoyl)dihydrolipoyllysine => 2-Methylpropanoyl-CoA + Enzyme N6-(dihydrolipoyl)lysine. 2-Methylpropanoyl-CoA + Enzyme N6-(dihydrolipoyl)lysine <=> CoA + [Dihydrolipoyllysine-residue (2-methylpropanoyl)transferase] S-(2-methylpropanoyl)dihydrolipoyllysine (R02662, EC 2.3.1.168). Catalysed by 2-oxoisovalerate dehydrogenase E2 component (dihydrolipoyl transacylase): 128168102, 128168231.
  2-Methylpropanoyl-CoA => 2-Methylprop-2-enoyl-CoA. 2-Methylpropanoyl-CoA + Acceptor <=> 2-Methylprop-2-enoyl-CoA + Reduced acceptor (R02661, EC 1.3.8.1, 1.3.8.5, 1.3.8.7, 1.3.99.-). Catalysed by butyryl-CoA dehydrogenase: 128189505; acyl-CoA dehydrogenase: 128192720; short-chain 2-methylacyl-CoA dehydrogenase: 128181753; isobutyryl-CoA dehydrogenase: 128184328.
  2-Methylprop-2-enoyl-CoA => (S)-3-Hydroxyisobutyryl-CoA. 2-Methylprop-2-enoyl-CoA + H2O <=> (S)-3-Hydroxyisobutyryl-CoA (R04224, EC 4.2.1.17). Catalysed by enoyl-CoA hydratase: 128166472; enoyl-CoA hydratase / 3-hydroxyacyl-CoA dehydrogenase / 3,2-trans-enoyl-CoA isomerase: 128163935; enoyl-CoA hydratase / long-chain 3-hydroxyacyl-CoA dehydrogenase: 128165173.
  (S)-3-Hydroxyisobutyryl-CoA => (S)-3-Hydroxyisobutyrate. (S)-3-Hydroxyisobutyryl-CoA + H2O <=> CoA + (S)-3-Hydroxyisobutyrate (R05064, EC 3.1.2.4). Catalysed by 3-hydroxyisobutyryl-CoA hydrolase: 128186840.
  (S)-3-Hydroxyisobutyrate <=> (S)-Methylmalonate semialdehyde. (S)-3-Hydroxyisobutyrate + NAD+ <=> (S)-Methylmalonate semialdehyde + NADH + H+ (R05066, EC 1.1.1.31). Catalysed by 3-hydroxyisobutyrate dehydrogenase: 128164593.
  (S)-Methylmalonate semialdehyde => Methylmalonate. (S)-Methylmalonate semialdehyde + NAD+ + H2O <=> Methylmalonate + NADH + H+ (R03869, EC 1.2.1.3). Catalysed by aldehyde dehydrogenase (NAD+): 128177101, 128183517; aldehyde dehydrogenase family 9 member A1: 128162343; aldehyde dehydrogenase family 7 member A1: 128178367.
  Methylmalonate => (R)-Methylmalonyl-CoA. Methylmalonate + CoA + ATP <=> (R)-Methylmalonyl-CoA + AMP + Diphosphate (R03383, EC 6.2.1.-). Catalysed by malonyl-CoA/methylmalonyl-CoA synthetase: 128188579.
  3-Methylcrotonyl-CoA <=> 3-Hydroxyisovaleryl-CoA. 3-Hydroxyisovaleryl-CoA <=> 3-Methylcrotonyl-CoA + H2O (R04137, EC 4.2.1.17). Catalysed by enoyl-CoA hydratase: 128166472; enoyl-CoA hydratase / 3-hydroxyacyl-CoA dehydrogenase / 3,2-trans-enoyl-CoA isomerase: 128163935; enoyl-CoA hydratase / long-chain 3-hydroxyacyl-CoA dehydrogenase: 128165173.
  Acetoacetate <=> Acetoacetyl-CoA. Succinyl-CoA + Acetoacetate <=> Succinate + Acetoacetyl-CoA (R00410, EC 2.8.3.5). Catalysed by 3-oxoacid CoA-transferase: 128166412.
  Acetoacetate => Acetoacetyl-CoA. ATP + Acetoacetate + CoA <=> AMP + Diphosphate + Acetoacetyl-CoA (R01357, EC 6.2.1.16). Catalysed by acetoacetyl-CoA synthetase: 128160379.
  (R)-3-Amino-2-methylpropanoate <=> 2-Methyl-3-oxopropanoate. (R)-3-Amino-2-methylpropanoate + Pyruvate <=> 2-Methyl-3-oxopropanoate + L-Alanine (R02050, EC 2.6.1.40). Catalysed by alanine-glyoxylate transaminase / (R)-3-amino-2-methylpropionate-pyruvate transaminase: 128188489.
  2-Methyl-3-oxopropanoate => Propanoyl-CoA. 2-Methyl-3-oxopropanoate + CoA + NAD+ <=> Propanoyl-CoA + CO2 + NADH + H+ (R00922, EC 1.2.1.27). Catalysed by malonate-semialdehyde dehydrogenase (acetylating) / methylmalonate-semialdehyde dehydrogenase: 128178110.
  L-Isoleucine => (S)-3-Methyl-2-oxopentanoic acid. L-Isoleucine + H2O + Oxygen <=> (S)-3-Methyl-2-oxopentanoic acid + Ammonia + Hydrogen peroxide (R02197, EC 1.4.3.2). Catalysed by L-amino-acid oxidase: 128178369.
  L-3-Aminoisobutanoate <=> (S)-Methylmalonate semialdehyde. L-3-Aminoisobutanoate + 2-Oxoglutarate <=> (S)-Methylmalonate semialdehyde + L-Glutamate (R04188, EC 2.6.1.22). Catalysed by 4-aminobutyrate aminotransferase / (S)-3-amino-2-methylpropionate transaminase: 128161330, 128165798.

Modules complete in this genome
  Propanoyl-CoA metabolism, propanoyl-CoA => succinyl-CoA (M00741)
